Bcl2
Organism: Mus musculus (translated from human by orthology)
Identifier: P10417
Protein name: Apoptosis regulator Bcl-2

Regulation collected from pathway and interaction resources:
1. Bax (Apoptosis regulator BAX) activates or inhibits Bcl2 [BioGRID, Cui2007, HINT, HPRD, InnateDB, IntAct, KEGG, Lit-BM-17, MPPI, Macrophage, NetPath, SIGNOR, SPIKE, Wang; PMID 15231068, 16642033, 21778226, 22262057, 8358790, 10620799, 14980220, 17289999, 17525735, 18981409, 21199865, 21458670, 21671007, 22705850, 26004684, 29749471, 33961781, 9111042, 9130713, 9388232, 9463381, 17097560, 17525161, 10716992, 23479509, 9194558, 9115213, 10677502, 17145710]
2. Mapk8 inhibits (majority of sources) or activates Bcl2 [ACSN, Cui2007, HPRD, HPRD-phos, InnateDB, KEGG, PhosphoNetworks, PhosphoPoint, PhosphoSite, REACH, RLIMS-P, SIGNOR, SPIKE, Sparser, Wang, dbPTM, iPTMnet, phosphoELM; PMID 10677502, 11323415, 9115213, 9738012, 10567572, 12039864, 15225643, 15733859, 12421819, 15703383, 16738310, 17097560, 18570871, 20919655, 21726807, 21993018, 22848813, 23329792, 23613775, 26609913, 26999089, 29950132, 31877888, 33498615, 18471544, 19029119]
3. Gli2 (Transcription activator GLI2) activates Bcl2 [ACSN, Wang; PMID 11001584, 11493558, 14555646, 15087129, 15140221, 15520176, 16054035, 16396903, 16406505, 16413481, 16571352, 16880536, 17000779, 17845852, 18497536, 18698484, 18813803, 19049965, 19190345, 20107231, 20143239, 20712011, 9216996, 9609833]
4. Bcl2l11 (Bcl-2-like protein 11) inhibits Bcl2 [CA1, Cui2007, HINT, HPRD, IntAct, KEGG, KEGG-MEDICUS, Lit-BM-17, NetPath, SIGNOR, SPIKE, Wang; PMID 11301022, 11583631, 15694340, 17074758, 17289999, 17692808, 21199865, 21671007, 23845444, 26004684, 33961781, 9430630, 9731710, 10198631, 16697956, 9463381, 17097560, 19805519, 20836993, 26186194, 14517273, 18498746, 17145710]
5. Bad (Bcl2-associated agonist of cell death) inhibits (majority of sources) or activates Bcl2 [CA1, Cui2007, ELM, HINT, HPRD, InnateDB, IntAct, KEGG, KEGG-MEDICUS, Lit-BM-17, NetPath, SIGNOR, SPIKE, Wang; PMID 7834748, 9388232, 9305851, 10611223, 15574335, 15694340, 15849194, 15990872, 17446862, 33961781, 9130713, 9463381, 11483855, 16697956, 19168699, 20603619, 8929531, 11583631, 17145710]
6. Bik (Bcl-2-interacting killer) inhibits Bcl2 [BioGRID, Cui2007, DIP, ELM, HINT, HPRD, HuRI, InnateDB, IntAct, Lit-BM-17, SPIKE, Wang; PMID 9488477, 8816500, 9305912, 15694340, 17289999, 33961781, 9130713, 9463381, 12853473, 16697956, 9525867, 22705850, 32296183, 17145710]
7. Prkca inhibits (majority of sources) or activates Bcl2 [ACSN, CA1, Cui2007, HPRD, HPRD-phos, PhosphoPoint, PhosphoSite, REACH, RLIMS-P, SIGNOR, Sparser, Wang, iPTMnet, phosphoELM; PMID 10677502, 11323415, 9115213, 9738012, 12039060, 12213578, 17610064, 19117992, 24212628, 24967145, 28939105, 30118375]
8. Mapk1 (Mitogen-activated protein kinase 1) activates (majority of sources) or inhibits Bcl2 [ACSN, HPRD, HPRD-phos, InnateDB, KEGG, KEGG-MEDICUS, PhosphoPoint, PhosphoSite, REACH, RLIMS-P, SIGNOR, SPIKE, Sparser, Wang, iPTMnet, phosphoELM; PMID 10677502, 11323415, 9115213, 9738012, 10567572, 12039864, 15225643, 10669763, 11337027, 21785723, 23272207]
9. Akt1 (RAC-alpha serine/threonine-protein kinase) inhibits (majority of sources) or activates Bcl2 [ACSN, Wang; PMID 11882383, 12040186, 17680028, 18218901, 20028971, 20214616, 20398329, 21303971, 21506126, 22094462]
10. Akt3 (RAC-gamma serine/threonine-protein kinase) inhibits (majority of sources) or activates Bcl2 [ACSN, KEGG; PMID 11882383, 12040186, 17680028, 18218901, 20028971, 20214616, 20398329, 21303971, 21506126, 22094462]
11. Tp53 (Cellular tumor antigen p53) inhibits Bcl2 [Cui2007, HINT, HPRD, KEGG, SIGNOR, SPIKE, Wang; PMID 12667443, 16443602, 19521340, 23316052, 30683842, 37463921, 19007744, 11313951, 19555669, 8205530]
12. Mapk3 (Mitogen-activated protein kinase 3) activates (majority of sources) or inhibits Bcl2 [ACSN, HPRD, KEGG-MEDICUS, PhosphoPoint, PhosphoSite, REACH, SIGNOR, SPIKE, Wang, iPTMnet, phosphoELM; PMID 10677502, 11323415, 9115213, 9738012, 23272207, 25826088, 9735392, 10669763, 21785723]
13. Cdk1 (Cyclin-dependent kinase 1) activates (majority of sources) or inhibits Bcl2 [BioGRID, HPRD, PhosphoSite, REACH, RLIMS-P, SIGNOR, Sparser, iPTMnet, phosphoELM; PMID 11326318, 11774038, 10766756, 23638364, 24097825, 24677263, 27231850, 19917720]
14. Fkbp8 (Peptidyl-prolyl cis-trans isomerase FKBP8) activates (majority of sources) or inhibits Bcl2 [ACSN, BioGRID, HINT, HPRD, InnateDB, IntAct, Lit-BM-17, SPIKE; PMID 10409669, 20139069, 12510191, 15733859, 15990872, 17379601, 17942410, 33961781]
15. Bnip3 (BCL2/adenovirus E1B 19 kDa protein-interacting protein 3) inhibits Bcl2 [Cui2007, HINT, HPRD, Lit-BM-17, SPIKE, Wang; PMID 10381623, 10625696, 7954800, 23504944, 19136941, 17145710]
16. Bcl2l1 (Bcl-2-like protein 1) activates Bcl2 [Cui2007, HINT, HPRD, Lit-BM-17, Wang; PMID 18835031, 33961781, 11583631, 14980220, 26186194]
17. Crebbp activates Bcl2 [ACSN, Wang; PMID 10454566, 10753867, 15337521, 17565603, 9829964]
18. Mapk9 (Mitogen-activated protein kinase 9) acts on Bcl2 [ACSN, HPRD, NetworKIN, PhosphoSite, phosphoELM; PMID 10677502, 11323415, 9115213, 9738012, 17570479]
19. Raf1 (RAF proto-oncogene serine/threonine-protein kinase) acts on Bcl2 [BioGRID, HINT, HPRD, InnateDB, Lit-BM-17, PhosphoPoint; PMID 12488548, 15849194, 8929532, 8910675, 9194558]
20. Bmf (Bcl-2-modifying factor) inhibits Bcl2 [Cui2007, HINT, HPRD, SPIKE, Wang; PMID 15694340, 17289999, 11546872, 16697956]
21. Casp3 (Caspase-3) inhibits Bcl2 [ACSN, Cui2007, HPRD, SPIKE, Wang; PMID 10409669, 20139069, 11948397, 9395403]
22. Mapk14 (Mitogen-activated protein kinase 14) inhibits Bcl2 [HPRD, PhosphoPoint, PhosphoSite, SIGNOR, Sparser, iPTMnet, phosphoELM; PMID 11495898, 16714293, 19336399, 29050237]
23. Mapk4 (Mitogen-activated protein kinase 4) acts on Bcl2 [ACSN, HPRD, PhosphoSite, phosphoELM; PMID 10677502, 11323415, 9115213, 9738012]
24. Mapk6 (Mitogen-activated protein kinase 6) acts on Bcl2 [ACSN, HPRD, PhosphoSite, phosphoELM; PMID 10677502, 11323415, 9115213, 9738012]
25. Nr4a1 (Nuclear receptor subfamily 4 group A member 1) inhibits Bcl2 [Cui2007, HINT, HPRD, IntAct, KEGG, Lit-BM-17, SPIKE, Wang; PMID 14980220, 18835031, 16434970, 16713569]
26. Bag1 activates Bcl2 [DIP, HINT, HPRD, Lit-BM-17, SIGNOR, SPIKE; PMID 7834747, 9305631, 8947043]
27. Bnip3l (BCL2/adenovirus E1B 19 kDa protein-interacting protein 3-like) inhibits Bcl2 [BioGRID, Cui2007, HINT, HPRD, SPIKE, Wang; PMID 10467396, 9973195, 17145710]
28. E2f1 (Transcription factor E2F1) activates (majority of sources) or inhibits Bcl2 [ACSN, SPIKE; PMID 11559537, 11704823, 18319725]
29. Hrk (Activator of apoptosis harakiri) inhibits Bcl2 [Cui2007, HINT, HPRD, Lit-BM-17, SIGNOR, SPIKE, Wang; PMID 10075695, 15694340, 9130713]
30. Mcl1 (Induced myeloid leukemia cell differentiation protein Mcl-1 homolog) acts on Bcl2 [DIP, HINT, REACH; PMID 7937747, 21139567, 26589495]
31. Ppp1cc (Serine/threonine-protein phosphatase PP1-gamma catalytic subunit) activates Bcl2 [CA1, Cui2007, Lit-BM-17, SPIKE, Wang; PMID 12051739, 17274640, 17145710]
32. Prkaca (cAMP-dependent protein kinase catalytic subunit alpha) acts on Bcl2 [HPRD, PhosphoPoint; PMID 11158204, 7929424, 9115213]
33. Bag2 (BAG family molecular chaperone regulator 2) activates Bcl2 [CA1, Cui2007, Wang; PMID 7834747, 8692945]
34. Bcap31 (B-cell receptor-associated protein 31) activates Bcl2 [CA1, Cui2007, HPRD, Lit-BM-17, SPIKE, Wang; PMID 9334338, 17145710]
35. Cdk2 (Cyclin-dependent kinase 2) acts on Bcl2 [HPRD, NetworKIN, PhosphoPoint; PMID 15619620, 17570479]
36. E2f2 (Transcription factor E2F2) activates Bcl2 [ACSN, SPIKE; PMID 11559537, 18319725]
37. E2f4 (Transcription factor E2F4) activates Bcl2 [ACSN, SPIKE; PMID 11559537, 18319725]
38. Gsk3b (Glycogen synthase kinase-3 beta) inhibits Bcl2 [NetworKIN, REACH, SIGNOR; PMID 17570479, 29107113]
39. Myc (Myc proto-oncogene protein) inhibits Bcl2 [HPRD, SPIKE, Wang; PMID 15210690, 17093053]
40. Nfkb1 (Nuclear factor NF-kappa-B p105 subunit) activates Bcl2 [ACSN, Wang; PMID 11313951, 11704864]
41. Ppp2ca (Serine/threonine-protein phosphatase 2A catalytic subunit alpha isoform) activates Bcl2 [DEPOD, HINT, HPRD, SIGNOR, SPIKE; PMID 15225643, 9852076]
42. Ppp2cb (Serine/threonine-protein phosphatase 2A catalytic subunit beta isoform) activates Bcl2 [DEPOD, SIGNOR; PMID 15225643, 9852076]
43. Rad9a (Cell cycle checkpoint control protein RAD9A) inhibits Bcl2 [BioGRID, Cui2007, HPRD, Lit-BM-17, MPPI, Wang; PMID 18794804, 10620799]
44. Sod1 (Superoxide dismutase [Cu-Zn]) activates (majority of sources) or inhibits Bcl2 [HINT, HPRD, KEGG, REACH, SIGNOR; PMID 15233914, 25082878]
45. Tnf (Tumor necrosis factor) acts on Bcl2 [HPRD-phos; PMID 10669763, 15225643]
46. Blk (Tyrosine-protein kinase Blk) acts on Bcl2 [HPRD, PhosphoPoint; PMID 9525867]
47. Capn1 (Calpain-1 catalytic subunit) inhibits Bcl2 [SPIKE; PMID 12000759]
48. Capn2 (Calpain-2 catalytic subunit) inhibits Bcl2 [SPIKE; PMID 12000759]
49. Cisd2 (CDGSH iron-sulfur domain-containing protein 2) activates Bcl2 [SPIKE; PMID 20010695]
50. Ddit3 (DDIT3 upstream open reading frame protein) inhibits Bcl2 [SPIKE; PMID 17652152]
51. Ddit3 (DNA damage-inducible transcript 3 protein) inhibits Bcl2 [SPIKE; PMID 17652152]
52. Eif2ak2 (Interferon-induced, double-stranded RNA-activated protein kinase) activates Bcl2 [REACH, Sparser, Wang; PMID 19259124]
53. Eif4g2 activates Bcl2 [SPIKE; PMID 18450493]
54. Fli1 (Friend leukemia integration 1 transcription factor) activates Bcl2 [SPIKE; PMID 11847117]
55. Fus (RNA-binding protein FUS) inhibits Bcl2 [SPIKE; PMID 18471544]
56. Hsp90aa1 (Heat shock protein HSP 90-alpha) activates Bcl2 [SPIKE; PMID 18266962]
57. Junb (Transcription factor JunB) inhibits Bcl2 [SPIKE; PMID 11163237]
58. Lrrk2 (Leucine-rich repeat serine/threonine-protein kinase 2) activates Bcl2 [REACH, SIGNOR; PMID 25446991]
59. Mapk11 (Mitogen-activated protein kinase 11) acts on Bcl2 [HPRD, PhosphoPoint; PMID 11495898]
60. Noxa1 (NADPH oxidase activator 1) inhibits Bcl2 [SIGNOR; PMID 19879762]
61. Nr4a3 (Nuclear receptor subfamily 4 group A member 3) inhibits Bcl2 [SIGNOR; PMID 30455429]
62. Pax8 (Paired box protein Pax-8) acts on Bcl2 [SPIKE; PMID 9413150]
63. Pkmyt1 (Membrane-associated tyrosine- and threonine-specific cdc2-inhibitory kinase) acts on Bcl2 [HPRD, PhosphoPoint; PMID 11326318]
64. Ppp2r5b (Serine/threonine-protein phosphatase 2A 56 kDa regulatory subunit beta isoform) inhibits Bcl2 [SIGNOR; PMID 18845789]
65. Ppp2r5c (Serine/threonine-protein phosphatase 2A 56 kDa regulatory subunit gamma isoform) inhibits Bcl2 [CA1, Cui2007, Wang; PMID 9852076]
66. Spns1 (Protein spinster homolog 1) inhibits Bcl2 [HPRD, SPIKE; PMID 12815463]
67. Signalling regulators without a cited paper, each activates Bcl2: Atf2, Cd4, Creb1, Ctnnb1, Fas, Ikzf3, Il2rg, Il6, Il7r, Jak1, Mitf, Mtor, Myb, Nfkb2, Odc1, Pias2, Pou4f1, Rela, Rtn3, Stat1, Stat5a, Stat5b [Wang]; Ephb2 [KEGG]; Map2k1, Ywhaq [Cui2007, Wang]
68. Signalling regulators without a cited paper, each inhibits Bcl2: Atm, Gata4, Il5, Irs1, Max, Ppp2r5d, Zbtb17 [Wang]; Cdk6 [Cui2007, Wang, iPTMnet]; Crem, Ctsc, Igfals, Lrp1, Siva1, Smc3, Tas1r3 [KEGG]
69. Signalling regulators without a cited paper, each acts on Bcl2: Mapk15, Mapk7, Nlk [HPRD, PhosphoSite, phosphoELM]; Prkcd [PhosphoSite]
70. Tp53 (Cellular tumor antigen p53) represses transcription of Bcl2 [ExTRI, KEGG, NTNU.Curated, RegNetwork, SIGNOR, TFactS, TRED, TRRUST, DoRothEA confidence A; PMID 10037739, 10329733, 10744634, 10953306, 11193470, 11313951, 11713302, 11782367, 14684736, 15326476, 15767042, 16294215, 16738310, 17592775, 17693666, 18397889, 18487508, 18682598, 19137013, 19411072, 19521340, 19555669, 19714248, 20428827, 20501806, 20530667, 20840522, 21656028, 21666495, 21859835, 22266868, 22869582, 23638218, 24098340, 24155778, 24814047, 8174112, 8183578, 8205530, 9000137, 9649502]
71. Nfkb1 (Nuclear factor NF-kappa-B p105 subunit) activates (majority of sources) or inhibits Bcl2 [ExTRI, KEGG, NTNU.Curated, ReMap, RegNetwork, TFactS, TRED, TRRUST, DoRothEA confidence A; PMID 11567031, 12032828, 12835724, 14739605, 14978135, 15120608, 15934930, 16022909, 16254192, 16453001, 17098279, 17673602, 18031796, 18158998, 18566231, 18761399, 18987666, 19233129, 19259124, 20103608, 20332461, 20446017, 21224428, 21503108]
72. Rela (Transcription factor p65) activates (majority of sources) or inhibits Bcl2 [ExTRI, IntAct, KEGG, ReMap, RegNetwork, TFactS, TRED, TRRUST, DoRothEA confidence A; PMID 12835724, 14739605, 14978135, 15120608, 16022909, 16453001, 17098279, 17673602, 18031796, 18158998, 18191642, 18566231, 18761399, 19233129, 19259124, 20103608, 20332461, 20446017, 21224428, 21503108]
73. Creb1 (Cyclic AMP-responsive element-binding protein 1) induces transcription of Bcl2 [DoRothEA-A, ExTRI, HTRI, HTRIdb, KEGG, NTNU.Curated, Pavlidis2021, RegNetwork, SIGNOR, TRED, TRRUST, DoRothEA confidence A; PMID 10542244, 10753867, 11495901, 12032828, 12374787, 12603823, 12679364, 15140194, 15962308, 16982684, 17219413, 17290286, 17307839, 17825790, 18086876, 19626458, 21172805, 8816467]
74. Nkx3-1 (Homeobox protein Nkx-3.1) represses transcription of Bcl2 [ExTRI, GEREDB, GOA; PMID 12679484, 14684736, 15817464, 16316993, 17191317, 17486276, 19137013, 19266349, 21940310, 22266868, 22331597, 22869582, 23313858, 24098340, 24273454, 8183578, 9581775]
75. Myb activates (majority of sources) or inhibits Bcl2 [ExTRI, NTNU.Curated, RegNetwork, TRED, TRRUST, DoRothEA confidence A; PMID 10692454, 11675351, 12384144, 16088151, 17823980, 20237898, 20659323, 22101269, 23675407, 9096387, 9823328]
76. Esr1 (Estrogen receptor) induces transcription of Bcl2 [ARACNe-GTEx, DoRothEA-A, ExTRI, HTRI, HTRIdb, KEGG, PAZAR, TRRUST, DoRothEA confidence A; PMID 10542244, 11261829, 18414489, 19148464, 19160418, 20664923, 21841772, 9306964]
77. Myc (Myc proto-oncogene protein) induces transcription of Bcl2 [DoRothEA-A, ExTRI, HTRI, HTRIdb, RegNetwork, TFactS, TRED, TRRUST, DoRothEA confidence A; PMID 12695333, 16316993, 17404573, 18809243, 19201832, 19649202, 24167291, 8036017]
78. Gli1 (Transcription activator GLI1) activates (majority of sources) or inhibits Bcl2 [ExTRI, KEGG, NTNU.Curated, Pavlidis2021, RegNetwork, TFactS, TRED, TRRUST, DoRothEA confidence A; PMID 14555646, 15520176, 19074837, 19736394, 21135115, 21940310, 24739390]
79. Satb1 induces transcription of Bcl2 [ExTRI, GEREDB, TRRUST, DoRothEA confidence D; PMID 16079286, 17057736, 20564216, 21310710, 23554662, 23762260]
80. Cebpa (CCAAT/enhancer-binding protein alpha) activates (majority of sources) or inhibits Bcl2 [ExTRI, IntAct, NTNU.Curated, PAZAR, RegNetwork, TFactS, TRED, TRRUST, DoRothEA confidence A; PMID 12970736, 15713621, 16254192, 18987666, 23814099]
81. Pou4f1 (POU domain, class 4, transcription factor 1) induces transcription of Bcl2 [ExTRI, GOA; PMID 10329733, 11713302, 12431761, 20530667, 9642226]
82. Sp1 induces transcription of Bcl2 [DoRothEA-A, ExTRI, HTRI, HTRIdb, RegNetwork, TFactS, TRED, TRRD, TRRUST, DoRothEA confidence A; PMID 10542244, 12032828, 14660675, 15713621, 20435036]
83. Mitf (Microphthalmia-associated transcription factor) induces transcription of Bcl2 [DoRothEA-A, ExTRI, GEREDB, PAZAR, SIGNOR, TFactS, DoRothEA confidence A; PMID 12086670, 19067971, 19192212, 1999537]
84. Wt1 induces transcription of Bcl2 [ExTRI, RegNetwork, TRED, TRRUST, DoRothEA confidence A; PMID 10406804, 12644474, 16760668, 9235968]
85. Ctnnb1 (Catenin beta-1) induces transcription of Bcl2 [TFactS; PMID 12782598, 16288908, 17404573]
86. E2f1 (Transcription factor E2F1) induces transcription of Bcl2 [DoRothEA-A, ExTRI, HTRI, HTRIdb, NTNU.Curated, TFactS, TRRUST, DoRothEA confidence A; PMID 11559537, 12679318, 17404573]
87. Gli2 (Transcription activator GLI2) induces transcription of Bcl2 [ExTRI, KEGG, NTNU.Curated, RegNetwork, TRED, TRRUST, DoRothEA confidence A; PMID 15520176, 16880536, 21135115]
88. Jun (Transcription factor Jun) induces transcription of Bcl2 [ExTRI, GEREDB, NTNU.Curated; PMID 14623928, 17262823, 19335069]
89. Tcf7 induces transcription of Bcl2 [ReMap, TFactS, DoRothEA confidence A; PMID 12782598, 16288908, 17404573]
90. Ets1 (Protein C-ets-1) induces transcription of Bcl2 [ARACNe-GTEx, GEREDB, GOA, PAZAR, RegNetwork, TRED, DoRothEA confidence A; PMID 10698492, 17590421]
91. Foxo1 (Forkhead box protein O1) represses transcription of Bcl2 [GEREDB, TFactS; PMID 15059979, 15632117]
92. Hoxa1 induces transcription of Bcl2 [TRRUST, DoRothEA confidence D; PMID 12482855, 15665309]
93. Ing4 (Inhibitor of growth protein 4) represses transcription of Bcl2 [TRRUST; PMID 19895734, 20707719]
94. Irf1 (Interferon regulatory factor 1) represses transcription of Bcl2 [ExTRI, TRRUST, DoRothEA confidence D; PMID 10918594, 11359801]
95. Notch1 (Neurogenic locus notch homolog protein 1) induces transcription of Bcl2 [SIGNOR, TFactS; PMID 16990763, 9881968]
96. Pawr (PRKC apoptosis WT1 regulator protein) represses transcription of Bcl2 [TRRUST; PMID 11912153, 9989812]
97. Pax8 (Paired box protein Pax-8) induces transcription of Bcl2 [ExTRI, GEREDB, TFe, DoRothEA confidence A; PMID 11453662, 9413150]
98. Pgr (Progesterone receptor) induces transcription of Bcl2 [ARACNe-GTEx, DoRothEA-A, ExTRI, GOA, HTRI, HTRIdb, NTNU.Curated, TRRUST, DoRothEA confidence A; PMID 17785366, 9306964]
99. Polr1h (DNA-directed RNA polymerase I subunit RPA12) induces transcription of Bcl2 [TRRUST; PMID 16373708, 16609701]
100. Relb (Transcription factor RelB) induces transcription of Bcl2 [GEREDB, KEGG, ReMap, DoRothEA confidence B; PMID 19373868, 19433448]
101. Runx2 (Runt-related transcription factor 2) induces transcription of Bcl2 [ExTRI, GEREDB, NTNU.Curated; PMID 17517365, 23073173]
102. Stat5a (Signal transducer and activator of transcription 5A) induces transcription of Bcl2 [ExTRI, KEGG, ReMap, RegNetwork, TRED, DoRothEA confidence A; PMID 14500638, 14695224]
103. Stat5b (Signal transducer and activator of transcription 5B) induces transcription of Bcl2 [ExTRI, GEREDB, KEGG, ReMap, DoRothEA confidence B; PMID 16741510, 18793823]
104. Tcf7l2 induces transcription of Bcl2 [NTNU.Curated, TFactS; PMID 17404573, 23671559]
105. Abl1 (Tyrosine-protein kinase ABL1) represses transcription of Bcl2 [TRRUST; PMID 11753601]
106. Ascl1 (Achaete-scute homolog 1) induces transcription of Bcl2 [Pavlidis2021; PMID 25267614]
107. Atf1 (Cyclic AMP-dependent transcription factor ATF-1) induces transcription of Bcl2 [DoRothEA-A, HTRI, HTRIdb, RegNetwork, TRED, TRRUST, DoRothEA confidence A; PMID 10542244]
108. Atf2 (Cyclic AMP-dependent transcription factor ATF-2) induces transcription of Bcl2 [ExTRI, KEGG, NTNU.Curated, ReMap, DoRothEA confidence B; PMID 17219413]
109. Atf5 (Cyclic AMP-dependent transcription factor ATF-5) induces transcription of Bcl2 [ExTRI, TRRUST, DoRothEA confidence D; PMID 21212266]
110. Atm (Serine-protein kinase ATM) represses transcription of Bcl2 [TRRUST; PMID 16214353]
111. Bach2 (Transcription regulator protein BACH2) induces transcription of Bcl2 [ARACNe-GTEx, ExTRI, NTNU.Curated, TRRUST, DoRothEA confidence D; PMID 18929412]
112. Bcl3 (B-cell lymphoma 3 protein homolog) induces transcription of Bcl2 [ExTRI, NTNU.Curated; PMID 12835724]
113. Brd4 induces transcription of Bcl2 [IntAct; PMID 23791182]
114. Cdx2 (Homeobox protein CDX-2) induces transcription of Bcl2 [ExTRI, NTNU.Curated; PMID 10692454]
115. Ddb2 (DNA damage-binding protein 2) represses transcription of Bcl2 [TRRUST; PMID 20013802]
116. Dek (Protein DEK) induces transcription of Bcl2 [TRRUST; PMID 17685435]
117. Dot1l (Histone-lysine N-methyltransferase, H3 lysine-79 specific) induces transcription of Bcl2 [SIGNOR; PMID 27856324]
118. Egr1 (Early growth response protein 1) represses transcription of Bcl2 [ExTRI, NTNU.Curated, PAZAR, RegNetwork, TRED, DoRothEA confidence A; PMID 9714058]
119. Ercc2 (General transcription and DNA repair factor IIH helicase subunit XPD) represses transcription of Bcl2 [TRRUST; PMID 22387547]
120. Foxa1 (Hepatocyte nuclear factor 3-alpha) represses transcription of Bcl2 [DoRothEA-A, ExTRI, HTRI, HTRIdb, NTNU.Curated, PAZAR, SIGNOR, TRRUST, DoRothEA confidence A; PMID 19127412]
121. Foxp3 (Forkhead box protein P3) regulates transcription of Bcl2 [HTRIdb; PMID 20554955]
122. Gh1 (Somatotropin) induces transcription of Bcl2 [SIGNOR; PMID 15665309]
123. Ikzf3 (Zinc finger protein Aiolos) induces transcription of Bcl2 [ExTRI, NTNU.Curated; PMID 10369681]
124. Ing2 (Inhibitor of growth protein 2) represses transcription of Bcl2 [TRRUST; PMID 15748897]
125. Maz induces transcription of Bcl2 [GOA; PMID 25487955]
126. Msx2 (Homeobox protein MSX-2) represses transcription of Bcl2 [TRRUST, DoRothEA confidence D; PMID 21730974]
127. Ncoa3 induces transcription of Bcl2 [KEGG, TRRUST, DoRothEA confidence A; PMID 22213475]
128. Nfkb2 (Nuclear factor NF-kappa-B p100 subunit) induces transcription of Bcl2 [ExTRI, KEGG, NTNU.Curated, ReMap, RegNetwork, TRED, DoRothEA confidence A; PMID 12835724]
129. Nr1i2 (Nuclear receptor subfamily 1 group I member 2) induces transcription of Bcl2 [TRRUST, DoRothEA confidence D; PMID 16085054]
130. Nr2c2 (Nuclear receptor subfamily 2 group C member 2) induces transcription of Bcl2 [ExTRI, GEREDB, NTNU.Curated; PMID 17655826]
131. Nr3c1 (Glucocorticoid receptor) represses transcription of Bcl2 [ExTRI, NTNU.Curated; PMID 10373553]
132. Parp1 represses transcription of Bcl2 [TRRUST; PMID 20564216]
133. Pax5 (Paired box protein Pax-5) represses transcription of Bcl2 [ReMap, TRRUST, DoRothEA confidence A; PMID 22105368]
134. Per1 (Period circadian protein homolog 1) induces transcription of Bcl2 [TRRUST; PMID 19675098]
135. Pou2af1 (POU domain class 2-associating factor 1) induces transcription of Bcl2 [NTNU.Curated; PMID 16186795]
136. Pou2f1 induces transcription of Bcl2 [ExTRI, NTNU.Curated; PMID 16186795]
137. Prdm10 induces transcription of Bcl2 [GOA; PMID 31143550]
138. Q4TU90 induces transcription of Bcl2 [ExTRI, SIGNOR; PMID 23317270]
139. Rara (Retinoic acid receptor alpha) represses transcription of Bcl2 [NTNU.Curated, RegNetwork, TRED, DoRothEA confidence D; PMID 21310893]
140. Rbpj (Recombining binding protein suppressor of hairless) induces transcription of Bcl2 [ReMap, TFactS, DoRothEA confidence D; PMID 9881968]
141. Rel represses transcription of Bcl2 [ExTRI, NTNU.Curated; PMID 10794524]
142. Rhox3c induces transcription of Bcl2 [ExTRI, SIGNOR; PMID 23317270]
143. Rhox3f induces transcription of Bcl2 [ExTRI, SIGNOR; PMID 23317270]
144. Rhox3g induces transcription of Bcl2 [ExTRI, SIGNOR; PMID 23317270]
145. Rhox3h induces transcription of Bcl2 [ExTRI, SIGNOR; PMID 23317270]
146. Rhox4a induces transcription of Bcl2 [ExTRI, SIGNOR; PMID 23317270]
147. Rhox4b induces transcription of Bcl2 [ExTRI, SIGNOR; PMID 23317270]
148. Rhox4c induces transcription of Bcl2 [ExTRI, SIGNOR; PMID 23317270]
149. Rhox4d induces transcription of Bcl2 [ExTRI, SIGNOR; PMID 23317270]
150. Rhox4e induces transcription of Bcl2 [ExTRI, SIGNOR; PMID 23317270]
151. Rhox4f induces transcription of Bcl2 [ExTRI, SIGNOR; PMID 23317270]
152. Rhox4g induces transcription of Bcl2 [ExTRI, SIGNOR; PMID 23317270]
153. Runx3 represses transcription of Bcl2 [ExTRI, NTNU.Curated, ReMap, DoRothEA confidence D; PMID 15756676]
154. Satb2 (DNA-binding protein SATB2) induces transcription of Bcl2 [Pavlidis2021; PMID 28167342]
155. Sim2 (Single-minded homolog 2) represses transcription of Bcl2 [TRRUST, DoRothEA confidence D; PMID 21729534]
156. Smad2 (SMAD family member 2) induces transcription of Bcl2 [TRRUST; PMID 24739390]
157. Smad3 (SMAD family member 3) represses transcription of Bcl2 [ExTRI, NTNU.Curated, SIGNOR; PMID 16766264]
158. Smad4 (SMAD family member 4) induces transcription of Bcl2 [ARACNe-GTEx, ExTRI, NTNU.Curated, TRRUST, DoRothEA confidence D; PMID 24739390]
159. Srf (Serum response factor) induces transcription of Bcl2 [ExTRI, NTNU.Curated; PMID 15057274]
160. Tbp (TATA-box-binding protein) represses transcription of Bcl2 [ExTRI, TRRUST, DoRothEA confidence D; PMID 11313951]
161. Tcf4 induces transcription of Bcl2 [ARACNe-GTEx, TRRUST, DoRothEA confidence D; PMID 23671559]
162. Tle1 (Transducin-like enhancer protein 1) induces transcription of Bcl2 [GOA; PMID 15006356]
163. Tle5 (TLE family member 5) represses transcription of Bcl2 [GOA; PMID 15006356]
164. Twist1 (Twist-related protein 1) induces transcription of Bcl2 [TRRUST, DoRothEA confidence D; PMID 23095743]
165. Zbtb16 represses transcription of Bcl2 [TRRUST, DoRothEA confidence D; PMID 14769944]
166. Transcription factors without a cited paper, each regulates transcription of Bcl2: Stat1 [ENCODE-distal, KEGG, PAZAR, DoRothEA confidence A]
167. Phosphorylation at Ser24 by Prkca [HPRD, KEA; PMID 9738012]
168. Phosphorylation at Thr69 by Mapk8 [HPRD, KEA, PhosphoSite, REACH, SIGNOR, Sparser, dbPTM, phosphoELM; PMID 10567572, 18570871, 20919655, 21726807, 23329792, 26999089, 29950132, 31877888, 33498615]; Mapk1 [HPRD, PhosphoSite, REACH, phosphoELM; PMID 21785723]; Mapk3 [HPRD, PhosphoSite, REACH, phosphoELM; PMID 21785723]; Cdk1 [PhosphoSite, REACH, Sparser; PMID 24097825]; Mapk6 [HPRD, PhosphoSite, phosphoELM]; Mapk4 [HPRD, PhosphoSite, phosphoELM]; Mapk7 [HPRD, PhosphoSite, phosphoELM]; Mapk15 [HPRD, PhosphoSite, phosphoELM]; Mapk9 [HPRD, PhosphoSite, phosphoELM]; Nlk [HPRD, PhosphoSite, phosphoELM]
169. Dephosphorylation at Ser70 by Ppp2r5b [SIGNOR; PMID 18845789]
170. Phosphorylation at Ser70 by Mapk8 [HPRD, KEA, PhosphoNetworks, PhosphoSite, REACH, RLIMS-P, SIGNOR, Sparser, dbPTM, phosphoELM; PMID 10567572, 12039864, 11323415, 18570871, 20919655, 21993018, 22848813, 23329792, 23613775, 26609913, 26999089, 29950132, 31877888, 33498615]; Prkca [HPRD, PhosphoSite, REACH, RLIMS-P, SIGNOR, Sparser, phosphoELM; PMID 12039060, 12213578, 17610064, 19117992, 24212628, 24967145, 28939105, 30118375, 9738012]; Mapk1 [HPRD, PhosphoSite, REACH, RLIMS-P, SIGNOR, Sparser, phosphoELM; PMID 10669763, 10677502, 11337027, 21785723, 23272207]; Mapk3 [HPRD, PhosphoSite, REACH, SIGNOR, phosphoELM; PMID 10669763, 10677502, 21785723]; Gsk3b [REACH, SIGNOR; PMID 29107113]; Ppp2r5b [SIGNOR; PMID 18845789]; Cdk5 [PhosphoSite, RLIMS-P; PMID 18463240]; Mapk9 [HPRD, KEA, PhosphoSite, phosphoELM; PMID 17570479]; Mapk8 [PhosphoSite]; Prkcd [PhosphoSite]; Mapk6 [HPRD, PhosphoSite, phosphoELM]; Mapk4 [HPRD, PhosphoSite, phosphoELM]; Mapk7 [HPRD, PhosphoSite, phosphoELM]; Mapk15 [HPRD, PhosphoSite, phosphoELM]; Nlk [HPRD, PhosphoSite, phosphoELM]
171. Dephosphorylation at Ser84 by Ppp2ca [SIGNOR; PMID 15225643]; Ppp2cb [SIGNOR; PMID 15225643]
172. Phosphorylation at Ser84 by Mapk8 [HPRD, KEA, PhosphoNetworks, PhosphoSite, REACH, RLIMS-P, SIGNOR, Sparser, dbPTM, phosphoELM; PMID 10567572, 12039864, 15225643, 18570871, 20919655, 21726807, 23329792, 26999089, 29950132]; Mapk1 [HPRD, KEA, PhosphoSite, RLIMS-P, SIGNOR, phosphoELM; PMID 10567572, 12039864, 15225643, 10669763, 23272207]; Mapk14 [HPRD, PhosphoSite, SIGNOR, Sparser, phosphoELM; PMID 19336399, 29050237]; Ppp2ca [SIGNOR; PMID 15225643]; Ppp2cb [SIGNOR; PMID 15225643]; Cdk1 [PhosphoSite, REACH, Sparser; PMID 24097825]; Mapk3 [HPRD, PhosphoSite, phosphoELM]; Mapk6 [HPRD, PhosphoSite, phosphoELM]; Mapk4 [HPRD, PhosphoSite, phosphoELM]; Mapk7 [HPRD, PhosphoSite, phosphoELM]; Mapk15 [HPRD, PhosphoSite, phosphoELM]; Mapk9 [HPRD, PhosphoSite, phosphoELM]; Nlk [HPRD, PhosphoSite, phosphoELM]
173. Binding partners, no direction known: Ambra1 [IntAct, Lit-BM-17; PMID 21358617]; Atf4 [KEGG]; Bcl2 [DIP, HINT, HPRD, NetPath; PMID 9144199, 15302859, 18835031, 19027294, 21060336, 23291630, 33785651, 38211332, 9111042, 9463381, 9115213]; Bfar [HPRD, Lit-BM-17; PMID 10716992]; Bnip2 [HINT, HPRD, Lit-BM-17, SPIKE; PMID 10381623, 12901880, 7954800, 17145710]; Bnipl [HINT, HPRD, Lit-BM-17; PMID 12901880, 9973195]; Creb3 [KEGG]; Hspa1a [HPRD, SPIKE; PMID 10354271, 16713569]; Hspa1b [HPRD, SPIKE; PMID 10354271, 16713569]; Itpr1 [BioGRID, HPRD; PMID 15613488]; Moap1 [Cui2007, HPRD, SPIKE; PMID 11060313, 16713569]; Nmt2 [HPRD, SPIKE; PMID 16530191]; Pin1 [HPRD, SPIKE; PMID 11988841, 16713569, 17828269]; Pin1rt1 [HPRD, SPIKE; PMID 11988841, 16713569, 17828269]; Ppp1ca [HINT, HPRD, Lit-BM-17, SPIKE; PMID 11390485, 17274640, 17145710]; Ppp1cb [Lit-BM-17, SPIKE; PMID 17274640, 17145710]; Ppp3ca [BioGRID, HPRD, SPIKE; PMID 9109491, 7593193]; Psen1 [HPRD, Lit-BM-17; PMID 10521466]; Rras [HPRD, Lit-BM-17; PMID 8232588]; Rtn4 [BioGRID, HPRD, Lit-BM-17; PMID 17191123, 11126360]; Smn1 [HPRD, Lit-BM-17; PMID 9389483]; Tmbim6 [BioGRID, HINT, HPRD, MPPI; PMID 9660918, 33961781]; Tomm20 [HINT, HPRD; PMID 33589622, 9119086]; Trp53bp2 [DIP, DOMINO, HINT, HPRD, IntAct, Lit-BM-17, SPIKE; PMID 18719108, 8668206, 16713569]